Chorismate biosynthesis in Thermobaculum terrenum ATCC BAA-798

Class: Metabolic intermediate biosynthesis. Proteins placed by automatic annotation (unreviewed entries).

Sub-pathway: chorismate from D-erythrose 4-phosphate and phosphoenolpyruvate
Step 2 of 7: 3-dehydroquinate synthase (EC 4.2.3.4). Genes: aroB (Tter_1241, D1CBI4)
  7-phospho-2-dehydro-3-deoxy-D-arabino-heptonate = 3-dehydroquinate + phosphate [RHEA:21968]
Step 3 of 7: 3-dehydroquinate dehydratase (EC 4.2.1.10). Genes: aroQ (Tter_1242, D1CBI5)
  3-dehydroquinate = 3-dehydroshikimate + H2O [RHEA:21096]
Step 4 of 7: shikimate dehydrogenase (NADP(+)) (EC 1.1.1.25). Genes: aroE (Tter_0108, D1CDM4)
  shikimate + NADP(+) = 3-dehydroshikimate + NADPH + H(+) [RHEA:17737]
Step 5 of 7: shikimate kinase (EC 2.7.1.71). Genes: aroK (Tter_0165, D1CDT1)
  shikimate + ATP = 3-phosphoshikimate + ADP + H(+) [RHEA:13121]
Step 6 of 7: 3-phosphoshikimate 1-carboxyvinyltransferase (EC 2.5.1.19). Genes: aroA (Tter_0107, D1CDM3)
  3-phosphoshikimate + phosphoenolpyruvate = 5-O-(1-carboxyvinyl)-3-phosphoshikimate + phosphate [RHEA:21256]
Step 7 of 7: chorismate synthase (EC 4.2.3.5). Genes: aroC (Tter_0109, D1CDM5)
  5-O-(1-carboxyvinyl)-3-phosphoshikimate = chorismate + phosphate [RHEA:21020]
